A KEGG organism pathway
Organism: Ahrensia marina (Prokaryotes > Bacteria > Alphaproteobacteria > Ahrensia)
Projected from a reference pathway through KEGG orthologs, so not all of it need apply to this organism.

Reaction sequence 1:
1. Propanoyl-CoA => (S)-Methylmalonyl-CoA. ATP + Propanoyl-CoA + HCO3- <=> ADP + Orthophosphate + (S)-Methylmalonyl-CoA (R01859, EC 6.4.1.3). Catalysed by propionyl-CoA carboxylase alpha subunit: ABWH92_13455; propionyl-CoA carboxylase beta subunit: ABWH92_13445.
2. (S)-Methylmalonyl-CoA <=> (R)-Methylmalonyl-CoA. (R)-Methylmalonyl-CoA <=> (S)-Methylmalonyl-CoA (R02765, EC 5.1.99.1). Catalysed by methylmalonyl-CoA/ethylmalonyl-CoA epimerase: mce (ABWH92_14285).
3. (R)-Methylmalonyl-CoA <=> Succinyl-CoA (R00833, EC 5.4.99.2). Catalysed by methylmalonyl-CoA mutase: ABWH92_17990, scpA (ABWH92_17995).

Further reactions:
  Propenoyl-CoA <=> 3-Hydroxypropionyl-CoA. 3-Hydroxypropionyl-CoA <=> Propenoyl-CoA + H2O (R03045, EC 4.2.1.17). Catalysed by enoyl-CoA hydratase: ABWH92_03420.
  3-Oxopropanoate => Acetyl-CoA. 3-Oxopropanoate + CoA + NAD+ <=> Acetyl-CoA + CO2 + NADH + H+ (R00705, EC 1.2.1.18, 1.2.1.27). Catalysed by malonate-semialdehyde dehydrogenase (acetylating) / methylmalonate-semialdehyde dehydrogenase: ABWH92_02110.
  3-Oxopropanoate => Acetyl-CoA. 3-Oxopropanoate + CoA + NADP+ <=> Acetyl-CoA + CO2 + NADPH + H+ (R00706, EC 1.2.1.18). Catalysed by malonate-semialdehyde dehydrogenase (acetylating) / methylmalonate-semialdehyde dehydrogenase: ABWH92_02110.
  (Z)-But-2-ene-1,2,3-tricarboxylate <=> (2S,3R)-3-Hydroxybutane-1,2,3-tricarboxylate. (2S,3R)-3-Hydroxybutane-1,2,3-tricarboxylate <=> (Z)-But-2-ene-1,2,3-tricarboxylate + H2O (R04425, EC 4.2.1.99). Catalysed by aconitate hydratase A / 2-methylisocitrate dehydratase: acnA (ABWH92_07270).
  Propanoyl-CoA <=> Propionyladenylate. Propionyladenylate + CoA <=> AMP + Propanoyl-CoA (R00926, EC 6.2.1.1, 6.2.1.17). Catalysed by acetyl-CoA synthetase: acs (ABWH92_04200), ABWH92_05195; propionyl-CoA synthetase: ABWH92_07920.
  Propionyladenylate <=> Propanoate. ATP + Propanoate <=> Diphosphate + Propionyladenylate (R01354, EC 6.2.1.1, 6.2.1.17). Catalysed by acetyl-CoA synthetase: acs, ABWH92_05195; propionyl-CoA synthetase: ABWH92_07920.
  Thiamin diphosphate + 2-Oxobutanoate => 2-(alpha-Hydroxypropyl)thiamine diphosphate. 2-Oxobutanoate + Thiamin diphosphate <=> 2-(alpha-Hydroxypropyl)thiamine diphosphate + CO2 (R10996, EC 1.2.4.4). Catalysed by 2-oxoisovalerate dehydrogenase E1 component: ABWH92_06790.
  2-(alpha-Hydroxypropyl)thiamine diphosphate + Enzyme N6-(lipoyl)lysine <=> Enzyme N6-(S-propyldihydrolipoyl)lysine + Thiamin diphosphate (R10997, EC 1.2.4.4). Catalysed by 2-oxoisovalerate dehydrogenase E1 component: ABWH92_06790.
  Enzyme N6-(dihydrolipoyl)lysine => Enzyme N6-(lipoyl)lysine. Enzyme N6-(dihydrolipoyl)lysine + NAD+ <=> Enzyme N6-(lipoyl)lysine + NADH + H+ (R07618, EC 1.8.1.4). Catalysed by dihydrolipoyl dehydrogenase: lpdA (ABWH92_07000), lpdA (ABWH92_13605).
  Propanoate <=> Propanoyl-CoA. Acetyl-CoA + Propanoate <=> Acetate + Propanoyl-CoA (R00928, EC 2.8.3.1). Catalysed by propionate CoA-transferase: ABWH92_10740.
  Propanoate <=> Propanoyl phosphate. ATP + Propanoate <=> ADP + Propanoyl phosphate (R01353, EC 2.7.2.1). Catalysed by acetate kinase: ABWH92_09665.
  Propenoyl-CoA => Propanoyl-CoA. Propanoyl-CoA + NADP+ <=> Propenoyl-CoA + NADPH + H+ (R00919, EC 1.3.1.-). Catalysed by acrylyl-CoA reductase (NADPH): ABWH92_00260.
  3-Oxopropanoate <=> beta-Alanine. L-Alanine + 3-Oxopropanoate <=> Pyruvate + beta-Alanine (R00907, EC 2.6.1.18). Catalysed by beta-alanine--pyruvate transaminase: ABWH92_00660.
  beta-Alanine <=> 3-Oxopropanoate. beta-Alanine + 2-Oxoglutarate <=> 3-Oxopropanoate + L-Glutamate (R00908, EC 2.6.1.19). Catalysed by 4-aminobutyrate aminotransferase: ABWH92_01350.
  Acetyl-CoA => Malonyl-CoA. ATP + Acetyl-CoA + HCO3- <=> ADP + Orthophosphate + Malonyl-CoA (R00742, EC 6.4.1.2). Catalysed by acetyl-CoA carboxylase, biotin carboxylase subunit: ABWH92_01405, accC (ABWH92_14630); acetyl-CoA carboxylase carboxyl transferase subunit alpha: ABWH92_05800; acetyl-CoA carboxylase carboxyl transferase subunit beta: accD (ABWH92_01635); acetyl-CoA carboxylase biotin carboxyl carrier protein: ABWH92_01410, accB (ABWH92_14625).
  (S)-Methylmalonate semialdehyde => Propanoyl-CoA. (S)-Methylmalonate semialdehyde + CoA + NAD+ <=> Propanoyl-CoA + CO2 + NADH + H+ (R00935, EC 1.2.1.27). Catalysed by malonate-semialdehyde dehydrogenase (acetylating) / methylmalonate-semialdehyde dehydrogenase: ABWH92_02110.
  Succinate <=> Succinyl-CoA. ATP + Succinate + CoA <=> ADP + Orthophosphate + Succinyl-CoA (R00405, EC 6.2.1.5). Catalysed by succinyl-CoA synthetase alpha subunit: sucD (ABWH92_07020); succinyl-CoA synthetase beta subunit: sucC (ABWH92_07025).
  Glycerone phosphate => Methylglyoxal. Glycerone phosphate <=> Methylglyoxal + Orthophosphate (R01016, EC 4.2.3.3). Catalysed by methylglyoxal synthase: ABWH92_02415.
  (S)-Lactate <=> Lactoyl-CoA. Lactoyl-CoA + Propanoate <=> (S)-Lactate + Propanoyl-CoA (R01449, EC 2.8.3.1). Catalysed by propionate CoA-transferase: ABWH92_10740.

The pathway described above: Propanoate metabolism - Ahrensia marina
KEGG pathway amax00640
Class: Metabolism > Carbohydrate metabolism

Modules complete in this genome:
  Propanoyl-CoA metabolism, propanoyl-CoA => succinyl-CoA (M00741)
